Hexose metabolism in Pedobacter aquae

Class: Carbohydrate metabolism. Proteins placed by automatic annotation (unreviewed entries).

Member: aldose 1-epimerase (EC 5.1.3.3). Genes: FYC62_02795 (A0A5C0VKC6), FYC62_15565 (A0A5C0VM06), FYC62_15570 (A0A5C0VMI1)
  alpha-D-glucose = beta-D-glucose [RHEA:10264]
